Pyrimidine catabolism in Anaerostipes hadrus ERR1022423
Subsystem of AGORA2 Anaerostipes hadrus ERR1022423, a genome-scale metabolic model of Anaerostipes hadrus ERR1022423, version 2.01. It holds 7 reactions and 5 genes.

1. DCMP Deaminase, EC 3.5.4.12
   dCMP + H2O + H+ <=> dUMP + Ammonium  (cytosol)
   Genes: ERR1022423.contigs.RAST.CDS.2917

2. Deoxycytidine Deaminase, EC 3.5.4.5
   Deoxycytidine + H2O + H+ => Deoxyuridine + Ammonium  (cytosol)
   Genes: ERR1022423.contigs.RAST.CDS.2722

3. DUTP Diphosphatase, EC 3.6.1.-, 3.6.1.23, 3.6.1.9
   dUTP + H2O => dUMP + H+ + Diphosphate  (cytosol)
   Genes: ERR1022423.contigs.RAST.CDS.904

4. P1,P4-Bis(5-nucleosyl)-tetraphosphate nucleotidohydrolase, EC 3.6.1.17
   H2O + P1,P4-Bis(5-uridyl) tetraphosphate; UppppU <=> 2 H+ + UMP + UTP  (cytosol)
   Genes: ERR1022423.contigs.RAST.CDS.1626

5. Cytidine Deaminase, EC 3.5.4.5
   Cytidine + H2O + H+ => Ammonium + Uridine  (cytosol)
   Genes: ERR1022423.contigs.RAST.CDS.2722

6. Pyrimidine-Nucleoside Phosphorylase (Uracil), EC 2.4.2.2, 2.4.2.3
   phosphate + Uridine <=> alpha-D-Ribose 1-phosphate + uracil  (cytosol)
   Genes: ERR1022423.contigs.RAST.CDS.753

7. pyrimidine nucleoside phosphorylase cytosine, EC 2.4.2.2
   cytosine + alpha-D-Ribose 1-phosphate <=> Cytidine + phosphate  (cytosol)
   Genes: ERR1022423.contigs.RAST.CDS.753

Genes: ERR1022423.contigs.RAST.CDS.2722, ERR1022423.contigs.RAST.CDS.2917, ERR1022423.contigs.RAST.CDS.904, ERR1022423.contigs.RAST.CDS.753, ERR1022423.contigs.RAST.CDS.1626